MapMan bin: Cytoskeleton organisation > endoplasmic reticulum-cytoskeleton-plasma membrane interface > actin-binding protein (NET3)
Species: Arabidopsis thaliana
Database: MapMan bin assignment (PLAZA 5.0)
Identifier: 20.7.2
Parent bin: Cytoskeleton organisation > endoplasmic reticulum-cytoskeleton-plasma membrane interface

Genes assigned to this bin (2):
- NET3C (Kinase interacting (KIP1-like) family protein)
- NET3A (Kinase interacting (KIP1-like) family protein)
